# Protein homeostasis > protein quality control > ER Quality Control (ERQC) machinery > calnexin/calreticulin chaperone system > CNX-CRT cycle > lectin chaperone (CNX)

Organism: Capsicum annuum
Source: MapMan bin assignment (PLAZA 5.0)

Genes assigned to this bin (2):
- CAN.G1008.43
- CAN.G1089.10

Identifier: 19.1.1.1.1.1
Parent bin: Protein homeostasis > protein quality control > ER Quality Control (ERQC) machinery > calnexin/calreticulin chaperone system > CNX-CRT cycle
